Protein homeostasis > ubiquitin-proteasome system > ubiquitin-fold protein deconjugation > ubiquitin deconjugation > UBP deubiquitinase activities > deubiquitinase (UBP27)
Spirodela polyrhiza, MapMan bin assignment (PLAZA 5.0)

Identifier: 19.2.3.1.1.12
Parent bin: Protein homeostasis > ubiquitin-proteasome system > ubiquitin-fold protein deconjugation > ubiquitin deconjugation > UBP deubiquitinase activities

Genes assigned to this bin (1):
- Spipo13G0008700
